Organism: Pseudofulvimonas gallinarii. Proteins placed by automatic annotation (unreviewed entries).

Sub-pathway: L-seryl-tRNA(Sec) from L-serine and tRNA(Sec)
Step 1 of 1: serine--tRNA ligase (EC 6.1.1.11). Genes: serS (EDC25_104159, A0A4S3KWF9)
  tRNA(Ser) + L-serine + ATP = L-seryl-tRNA(Ser) + AMP + diphosphate + H(+) [RHEA:12292]
  tRNA(Sec) + L-serine + ATP = L-seryl-tRNA(Sec) + AMP + diphosphate + H(+) [RHEA:42580]

Pathway: selenocysteinyl-tRNA(Sec) biosynthesis (aminoacyl-trna biosynthesis) in Pseudofulvimonas gallinarii.
